EMBL GEMs Flavobacterium rivuli WB 3 3 2 DSM 21788: Glutamate metabolism
Organism: Flavobacterium rivuli WB 3 3 2 DSM 21788
6 reactions and 7 genes.
The model file names no subsystems; reactions are grouped by the subsystem or pathway that their identifiers have in BiGG, VMH, KEGG or MetaCyc, so a group may be only a fragment of its pathway.

1. Glutaminase (GLUNpp), EC 6.3.5.5
   L-Glutamine + H2O => L-Glutamate + Ammonium  (periplasm)
   Genes: WP_020213109.1

2. Glutamine synthetase (GLNS), EC 6.3.1.2
   ATP + L-Glutamate + Ammonium => ADP + L-Glutamine + H+ + Phosphate  (cytosol)
   Genes: WP_020215005.1

3. Glutaminase (GLUN), EC 6.3.5.5
   L-Glutamine + H2O => L-Glutamate + Ammonium  (cytosol)
   Genes: WP_020214320.1

4. Glutamate dehydrogenase  NAD (GLUDxi), EC 1.4.1.4
   L-Glutamate + H2O + NAD+ => 2-Oxoglutarate + H+ + NADH + Ammonium  (cytosol)
   Genes: WP_020211428.1

5. Glutamate dehydrogenase (NADP) (GLUDy), EC 1.4.1.4
   L-Glutamate + H2O + NADP+ <=> 2-Oxoglutarate + H+ + NADPH + Ammonium  (cytosol)
   Genes: WP_020214738.1

6. Glutamate synthase (NADPH) (GLUSy), EC 1.4.1.13
   2-Oxoglutarate + L-Glutamine + H+ + NADPH => 2 L-Glutamate + NADP+  (cytosol)
   Genes: WP_020212635.1 and WP_020212637.1

Genes: WP_020215005.1, WP_020211428.1, WP_020214738.1, WP_020214320.1, WP_020213109.1, WP_020212635.1, WP_020212637.1